A KEGG organism pathway
Organism: Streptococcus parapneumoniae (Prokaryotes > Bacteria > Bacilli > Streptococcus)
Derived from the reference map by orthology, which does not show that the pathway is active here.
Only part of this genome's gene assignments is listed here.

[Reaction sequence 1]
1) L-Serine => O-Acetyl-L-serine. L-Serine + Acetyl-CoA <=> O-Acetyl-L-serine + CoA (R00586, EC 2.3.1.30). Catalysed by serine O-acetyltransferase: cysE (SP4011_16850).
2) O-Acetyl-L-serine + Hydrogen sulfide => L-Cysteine. O-Acetyl-L-serine + Hydrogen sulfide <=> L-Cysteine + Acetate (R00897, EC 2.5.1.47). Catalysed by cysteine synthase: cysK (SP4011_21770).

[Further reactions]
* O-Succinyl-L-homoserine + Hydrogen sulfide => Succinate + L-Homocysteine. O-Succinyl-L-homoserine + Hydrogen sulfide <=> L-Homocysteine + Succinate (R01288, EC 2.5.1.48). Catalysed by cystathionine gamma-synthase: metB (SP4011_07000).
* L-Homoserine => O-Succinyl-L-homoserine. Succinyl-CoA + L-Homoserine <=> CoA + O-Succinyl-L-homoserine (R01777, EC 2.3.1.46). Catalysed by homoserine O-succinyltransferase/O-acetyltransferase: metA (SP4011_06460).

The pathway described above: Sulfur metabolism - Streptococcus parapneumoniae
KEGG pathway spam00920
Class: Metabolism > Energy metabolism

[Modules complete in this genome]
* Cysteine biosynthesis, serine => cysteine (M00021)
